# Solute transport > channels > VIC superfamily > cation channel (DMI1)

Organism: Avicennia marina
Source: MapMan bin assignment (PLAZA 5.0)

Genes assigned to this bin (4):
- MSTRG.16493
- MSTRG.21887
- MSTRG.22041
- MSTRG.4089

Identifier: 24.3.2.5
Parent bin: Solute transport > channels > VIC superfamily
